Organism: Nocardioides seonyuensis. Proteins placed by automatic annotation (unreviewed entries).

Other members. Genes: pup (EXE58_17685, A0A4P7IJX2), pafA (EXE58_17665, A0A4P7IK06), prcA (EXE58_17675, A0A4P7ILQ1), prcB (EXE58_17680, A0A4V1BMP4)

Pathway: proteasomal Pup-dependent pathway (protein degradation) in Nocardioides seonyuensis.
